One subsystem of 2259134.3 (emmamglass/ProbioticsAndWomensHealth), a genome-scale metabolic model of Sutterella megalosphaeroides: 9 reactions and 7 genes.
The model file names no subsystems; reactions are grouped by the subsystem or pathway that their identifiers have in BiGG, VMH, KEGG or MetaCyc, so a group may be only a fragment of its pathway.
Identifiers like sutt:SUTMEG_20380 are KEGG genes, often of other species, which seem to stand in for this genome's matching genes.

reaction | equation | compartment | EC | gene rule | PMID
O-Phospho-4-hydroxy-L-threonine:2-oxoglutarate aminotransferase | 4-(Phosphonooxy)-threonine + 2-Oxoglutarate ⇌ 2-Oxo-3-hydroxy-4-phosphobutanoate + L-Glutamate | cytosol | 2.6.1.52 | sutt:SUTMEG_20380 | -
O-Phospho-4-hydroxy-L-threonine phospho-lyase (adding water) | H2O + 4-(Phosphonooxy)-threonine → 4-Hydroxy-L-threonine + Phosphate | cytosol | 4.2.3.1 | sutt:SUTMEG_19170 or sutt:SUTMEG_11880 | -
2.7.1.35 (Plastidal) | Pyridoxol + ATP ⇌ ADP + H+ + Pyridoxine phosphate | cytosol | 2.7.1.-, 2.7.1.35 | sutt:SUTMEG_13440 | -
2.7.1.35 (Plastidal) | PM + ATP ⇌ Pyridoxamine phosphate + ADP + H+ | cytosol | 2.7.1.35 | sutt:SUTMEG_13440 | -
NAD-dependent threonine 4-phosphate dehydrogenase | NAD + 4-(Phosphonooxy)-threonine ⇌ 2-Amino-3-oxo-4-phosphonooxybutyrate + NADH + H+ | cytosol | 1.1.1.262 | rhj:HZY79_12550 | -
rxn05116 | H+ + 2-Amino-3-oxo-4-phosphonooxybutyrate → CO2 + 3-Amino-2-oxopropyl phosphate | cytosol | - | rhj:HZY79_12550 | -
pyridoxine 5'-phosphate synthase | 3-Amino-2-oxopropyl phosphate + 1-deoxy-D-xylulose5-phosphate → Pyridoxine phosphate + 2 H2O + Phosphate + H+ | cytosol | 2.6.99.2 | ctt:CtCNB1_0984 | -
PYRIDOXINE-4-DEHYDROGENASE-RXN | NADP + Pyridoxol ⇌ NADPH + H+ + Pyridoxal | cytosol | 1.1.1.65 | bur:Bcep18194_B2855 | -
Rxnbwi-11.D | Pyridoxal + ATP ⇌ Pyridoxal phosphate + ADP + H+ | cytosol | 2.7.1.35 | sutt:SUTMEG_13440 | -

Genes: sutt:SUTMEG_20380, ctt:CtCNB1_0984, sutt:SUTMEG_19170, sutt:SUTMEG_11880, sutt:SUTMEG_13440, rhj:HZY79_12550, bur:Bcep18194_B2855

Subsystem: Vitamin B6 metabolism